Protein glycosylation in Asparagus officinalis

Class: Protein modification. Proteins placed by automatic annotation (unreviewed entries).

Member: alpha-1,3-mannosyl-glycoprotein 2-beta-N-acetylglucosaminyltransferase (EC 2.4.1.101). Genes: A4U43_C07F23360 (A0A5P1EE98), A4U43_C07F23350 (A0A5P1EG82), A4U43_C03F16370 (A0A5P1FFI2)
  N(4)-(alpha-D-Man-(1->3)-[alpha-D-Man-(1->3)-[alpha-D-Man-(1->6)]-alpha-D-Man-(1->6)]-beta-D-Man-(1->4)-beta-D-GlcNAc-(1->4)-beta-D-GlcNAc)-L-asparaginyl-[protein] (N-glucan mannose isomer 5A1,2) + UDP-N-acetyl-alpha-D-glucosamine = N(4)-{beta-D-GlcNAc-(1->2)-alpha-D-Man-(1->3)-[alpha-D-Man-(1->3)-[alpha-D-Man-(1->6)]-alpha-D-Man-(1->6)]-beta-D-Man-(1->4)-beta-D-GlcNAc-(1->4)-beta-D-GlcNAc}-L-asparaginyl-[protein] + UDP + H(+) [RHEA:11456]
Member: alpha-1,6-mannosyl-glycoprotein 2-beta-N-acetylglucosaminyltransferase (EC 2.4.1.143). Genes: A4U43_C07F26100 (A0A5P1EEX6)
  an N(4)-{beta-D-GlcNAc-(1->2)-alpha-D-Man-(1->3)-[alpha-D-Man-(1->6)]-beta-D-Man-(1->4)-beta-D-GlcNAc-(1->4)-beta-D-GlcNAc}-L-asparaginyl-[protein] + UDP-N-acetyl-alpha-D-glucosamine = N(4)-{beta-D-GlcNAc-(1->2)-alpha-D-Man-(1->3)-[beta-D-GlcNAc-(1->2)-alpha-D-Man-(1->6)]-beta-D-Man-(1->4)-beta-D-GlcNAc-(1->4)-beta-D-GlcNAc}-L-asparaginyl-[protein] + UDP + H(+) [RHEA:12941]
Member: UDP-N-acetylglucosamine--dolichyl-phosphate N-acetylglucosaminephosphotransferase (EC 2.7.8.15). Genes: A4U43_C07F17700 (A0A5P1ECV3), A4U43_C05F520 (A0A5P1EP98)
  a di-trans,poly-cis-dolichyl phosphate + UDP-N-acetyl-alpha-D-glucosamine = an N-acetyl-alpha-D-glucosaminyl-diphospho-di-trans,poly-cis-dolichol + UMP [RHEA:13289]
Member: dolichyl-phosphate beta-D-mannosyltransferase (EC 2.4.1.83). Genes: A4U43_C10F2860 (A0A5P1E3F0)
  a di-trans,poly-cis-dolichyl phosphate + GDP-alpha-D-mannose = a di-trans,poly-cis-dolichyl beta-D-mannosyl phosphate + GDP [RHEA:21184]
Member: dolichyl-diphosphooligosaccharide--protein glycotransferase (EC 2.4.99.18). Genes: A4U43_C07F22720 (A0A5P1EJB1), A4U43_C05F26400 (A0A5P1EX55)
  a di-trans,poly-cis-dolichyl diphosphooligosaccharide + L-asparaginyl-[protein] = N(4)-(oligosaccharide-(1->4)-N-acetyl-beta-D-glucosaminyl-(1->4)-N-acetyl-beta-D-glucosaminyl)-L-asparaginyl-[protein] + a di-trans,poly-cis-dolichyl diphosphate + H(+) [RHEA:22980]
Member: GDP-Man:Man2GlcNAc2-PP-dolichol alpha-1,6-mannosyltransferase (EC 2.4.1.257); GDP-Man:Man1GlcNAc2-PP-dolichol alpha-1,3-mannosyltransferase (EC 2.4.1.132). Genes: A4U43_C10F4260 (A0A5P1E2B9)
  an alpha-D-Man-(1->3)-beta-D-Man-(1->4)-beta-D-GlcNAc-(1->4)-alpha-D-GlcNAc-diphospho-di-trans,poly-cis-dolichol + GDP-alpha-D-mannose = an alpha-D-Man-(1->3)-[alpha-D-Man-(1->6)]-beta-D-Man-(1->4)-beta-D-GlcNAc-(1->4)-alpha-D-GlcNAc-diphospho-di-trans,poly-cis-dolichol + GDP + H(+) [RHEA:29519]
  a beta-D-Man-(1->4)-beta-D-GlcNAc-(1->4)-alpha-D-GlcNAc-diphospho-di-trans,poly-cis-dolichol + GDP-alpha-D-mannose = an alpha-D-Man-(1->3)-beta-D-Man-(1->4)-beta-D-GlcNAc-(1->4)-alpha-D-GlcNAc-diphospho-di-trans,poly-cis-dolichol + GDP + H(+) [RHEA:29515]
Member: GDP-Man:Man3GlcNAc2-PP-dolichol alpha-1,2-mannosyltransferase (EC 2.4.1.131). Genes: A4U43_C07F35230 (A0A5P1EH87), A4U43_C07F39360 (A0A5P1ELJ2)
  an alpha-D-Man-(1->3)-[alpha-D-Man-(1->6)]-beta-D-Man-(1->4)-beta-D-GlcNAc-(1->4)-alpha-D-GlcNAc-diphospho-di-trans,poly-cis-dolichol + 2 GDP-alpha-D-mannose = an alpha-D-Man-(1->2)-alpha-D-Man-(1->2)-alpha-D-Man-(1->3)-[alpha-D-Man-(1->6)]-beta-D-Man-(1->4)-beta-D-GlcNAc-(1->4)-alpha-D-GlcNAc-diphospho-di-trans,poly-cis-dolichol + 2 GDP + 2 H(+) [RHEA:29523]
Member: dolichyl-P-Man:Man7GlcNAc2-PP-dolichol alpha-1,6-mannosyltransferase (EC 2.4.1.260). Genes: A4U43_C04F31690 (A0A5P1F7T5)
  an alpha-D-Man-(1->2)-alpha-D-Man-(1->2)-alpha-D-Man-(1->3)-[alpha-D-Man-(1->2)-alpha-D-Man-(1->3)-alpha-D-Man-(1->6)]-beta-D-Man-(1->4)-beta-D-GlcNAc-(1->4)-alpha-D-GlcNAc-diphospho-di-trans,poly-cis-dolichol + a di-trans,poly-cis-dolichyl beta-D-mannosyl phosphate = an alpha-D-Man-(1->2)-alpha-D-Man-(1->2)-alpha-D-Man-(1->3)-[alpha-D-Man-(1->2)-alpha-D-Man-(1->3)-[alpha-D-Man-(1->6)]-alpha-D-Man-(1->6)]-beta-D-Man-(1->4)-beta-D-GlcNAc-(1->4)-alpha-D-GlcNAc-diphospho-di-trans,poly-cis-dolichol + a di-trans,poly-cis-dolichyl phosphate + H(+) [RHEA:29535]
Member: ditrans,polycis-polyprenyl diphosphate synthase [(2E,6E)-farnesyl diphosphate specific] (EC 2.5.1.87). Genes: A4U43_C05F4640 (A0A5P1EPD8)
  n isopentenyl diphosphate + (2E,6E)-farnesyl diphosphate = a di-trans,poly-cis-polyprenyl diphosphate + n diphosphate [RHEA:53008]
Other members. Genes: A4U43_UnF4960 (A0A1R3L6V2), A4U43_C10F5660 (A0A5P1E0X8), A4U43_C10F19220 (A0A5P1E5U5), A4U43_C09F11550 (A0A5P1E740), A4U43_C09F7730 (A0A5P1E7R7), A4U43_C09F13530 (A0A5P1EAD9), A4U43_C07F12110 (A0A5P1EBC7), A4U43_C07F20450 (A0A5P1EFE1), A4U43_C07F27620 (A0A5P1EFH0), A4U43_C07F23550 (A0A5P1EGA4), A4U43_C07F37120 (A0A5P1EHM7), A4U43_C07F37910 (A0A5P1EI11), A4U43_C07F38570 (A0A5P1EI61), A4U43_C07F39100 (A0A5P1EI66), A4U43_C07F23380 (A0A5P1EJI5), A4U43_C07F34500 (A0A5P1EK54), A4U43_C06F10 (A0A5P1EKI0), A4U43_C07F38640 (A0A5P1ELC7), A4U43_C06F3240 (A0A5P1EMI1), A4U43_C05F6000 (A0A5P1ETD9), A4U43_C06F19030 (A0A5P1ETE7), A4U43_C05F27120 (A0A5P1EVI0), A4U43_C04F12580 (A0A5P1F0D1), A4U43_C04F20450 (A0A5P1F2G2), A4U43_C04F27380 (A0A5P1F4L4), A4U43_C03F250 (A0A5P1F7Y4), A4U43_C04F23370 (A0A5P1F8G3), A4U43_C03F11230 (A0A5P1F926), A4U43_C03F11190 (A0A5P1F9P9), A4U43_C03F11890 (A0A5P1F9W9), A4U43_C03F15870 (A0A5P1FAF2), A4U43_C03F11200 (A0A5P1FAX4), A4U43_C03F21030 (A0A5P1FCK8), A4U43_C03F30390 (A0A5P1FE53), A4U43_C03F20790 (A0A5P1FGQ8), A4U43_C02F22420 (A0A5P1FKE0), A4U43_C01F3290 (A0A5P1FLD8), A4U43_C01F12980 (A0A5P1FNY7), A4U43_C01F13770 (A0A5P1FPD0), A4U43_C01F23610 (A0A5P1FVU2)
